Organism: Methanocaldococcus villosus KIN24-T80. Proteins placed by automatic annotation (unreviewed entries).

Sub-pathway: CoA from (R)-pantothenate
Step 3 of 5: phosphopantothenoylcysteine decarboxylase (EC 4.1.1.36); phosphopantothenate--cysteine ligase (CTP) (EC 6.3.2.5). Genes: coaBC (J422_00376, N6VU99)
  N-[(R)-4-phosphopantothenoyl]-L-cysteine + H(+) = (R)-4'-phosphopantetheine + CO2 [RHEA:16793]
  (R)-4'-phosphopantothenate + L-cysteine + CTP = N-[(R)-4-phosphopantothenoyl]-L-cysteine + CMP + diphosphate + H(+) [RHEA:19397]
Step 4 of 5: pantetheine-phosphate adenylyltransferase (EC 2.7.7.3). Genes: coaD (J422_02015, N6VTQ0)
  (R)-4'-phosphopantetheine + ATP + H(+) = 3'-dephospho-CoA + diphosphate [RHEA:19801]

Not placed at a step:
Member: aspartate 1-decarboxylase (EC 4.1.1.11); tyrosine decarboxylase (EC 4.1.1.25). Genes: mfnA (J422_01338, N6VZU6)
  L-aspartate + H(+) = beta-alanine + CO2 [RHEA:19497]
  L-tyrosine + H(+) = tyramine + CO2 [RHEA:14345]
Member: 4-phosphopantoate--beta-alanine ligase (EC 6.3.2.36). Genes: J422_05544 (N6VPN7)
  (R)-4-phosphopantoate + beta-alanine + ATP = (R)-4'-phosphopantothenate + AMP + diphosphate + H(+) [RHEA:27930]
Member: pantoate kinase (EC 2.7.1.169). Genes: J422_04518 (N6VSH1)
  (R)-pantoate + ATP = (R)-4-phosphopantoate + ADP + H(+) [RHEA:28246]
Member: GTP-dependent dephospho-CoA kinase (EC 2.7.1.237). Genes: J422_00891 (N6V352)
  3'-dephospho-CoA + GTP = GDP + CoA + H(+) [RHEA:61156]

Pathway: coenzyme A biosynthesis (cofactor biosynthesis) in Methanocaldococcus villosus KIN24-T80.
